Organism: Homo sapiens
Evidence: text mining, prediction, high-throughput screens or automatic expansion of pathway diagrams; not curated as such by hand

Text-mined or predicted regulation:
1. NR1I2 (Nuclear receptor subfamily 1 group I member 2) induces transcription of [this gene product] [ExTRI; PMID 12496184]
2. ZNF699 (Zinc finger protein 699) induces transcription of [this gene product] [ExTRI; PMID 12496184]
3. Transcription factors without a cited paper, each regulates transcription of [this gene product]: CEBPA, E2F1, EGR1, ESR1, FOXA1, HNF4A, MITF, PRDM14, SOX2, STAT1, TFAP2C [PAZAR, DoRothEA confidence D]; CTCF [ENCODE-distal, PAZAR, DoRothEA confidence D]; EP300, JUND, NANOG, RAD21, SP1, TAF1, TCF12, USF1, YY1 [ENCODE-distal]

Target: SRL
Identifier: Q86TD4
Protein name: Sarcalumenin